Organism: Sebaldella termitidis ATCC 33386. Proteins placed by automatic annotation (unreviewed entries).

Sub-pathway: L-asparagine from L-aspartate (ammonia route)
Step 1 of 1: aspartate--ammonia ligase (EC 6.3.1.1). Genes: asnA (Sterm_1588, D1AI63)
  L-aspartate + NH4(+) + ATP = L-asparagine + AMP + diphosphate + H(+) [RHEA:11372]

Pathway: L-asparagine biosynthesis (amino-acid biosynthesis) in Sebaldella termitidis ATCC 33386.
